Thiamine metabolism - Phytophthora sojae
KEGG pathway psoj00730
Organism: Phytophthora sojae (Eukaryotes > Protists > Stramenopiles > Oomycetes)
Derived from the reference map by orthology, which does not show that the pathway is active here.
Class: Metabolism > Metabolism of cofactors and vitamins

Reactions:
  Thiamin monophosphate => Thiamine. Thiamin monophosphate + H2O <=> Thiamine + Orthophosphate (R02135, EC 3.1.3.1). Catalysed by alkaline phosphatase: PHYSODRAFT_475742, PHYSODRAFT_476501.
  Thiamine => Thiamin diphosphate. ATP + Thiamine <=> AMP + Thiamin diphosphate (R00619, EC 2.7.6.2). Catalysed by thiamine pyrophosphokinase: PHYSODRAFT_565547.
  Thiamin diphosphate => Thiamin triphosphate. Thiamin diphosphate + ADP <=> Thiamin triphosphate + AMP (R11319, EC 2.7.4.3). Catalysed by adenylate kinase: PHYSODRAFT_284142, PHYSODRAFT_286774, PHYSODRAFT_317051, PHYSODRAFT_320238, PHYSODRAFT_355216, PHYSODRAFT_514445, PHYSODRAFT_517942, PHYSODRAFT_517977, PHYSODRAFT_530809.
  [Enzyme]-cysteine + L-Cysteine => [Enzyme]-S-sulfanylcysteine. [Enzyme]-cysteine + L-Cysteine <=> [Enzyme]-S-sulfanylcysteine + L-Alanine (R07460, EC 2.8.1.7). Catalysed by cysteine desulfurase: PHYSODRAFT_546004.
